Pathway: Ubiquinone and other terpenoid-quinone biosynthesis - Cynara cardunculus var. scolymus (artichoke)
KEGG pathway ccav00130
Organism: Cynara cardunculus var. scolymus (artichoke) (Eukaryotes > Plants > Eudicots > Daisy family)
Derived from the reference map by orthology, which does not show that the pathway is active here.
Class: Metabolism > Metabolism of cofactors and vitamins

Phylloquinone biosynthesis, chorismate (+ phytyl-PP) => phylloquinol (module M00932, complete in this genome)
Step 1: Chorismate <=> Isochorismate (R01717, EC 5.4.4.2). Catalysed by menaquinone-specific isochorismate synthase: LOC112511824 (112511824); isochorismate synthase / 2-succinyl-5-enolpyruvyl-6-hydroxy-3-cyclohexene-1-carboxylate synthase / 2-succinyl-6-hydroxy-2,4-cyclohexadiene-1-carboxylate synthase / o-succinylbenzoate synthase: 112523262.
Step 2: Isochorismate => 2-Succinyl-5-enolpyruvyl-6-hydroxy-3-cyclohexene-1-carboxylate. Isochorismate + 2-Oxoglutarate <=> 2-Succinyl-5-enolpyruvyl-6-hydroxy-3-cyclohexene-1-carboxylate + CO2 (R08165, EC 2.2.1.9). Catalysed by isochorismate synthase / 2-succinyl-5-enolpyruvyl-6-hydroxy-3-cyclohexene-1-carboxylate synthase / 2-succinyl-6-hydroxy-2,4-cyclohexadiene-1-carboxylate synthase / o-succinylbenzoate synthase: 112523262.
Step 3: 2-Succinyl-5-enolpyruvyl-6-hydroxy-3-cyclohexene-1-carboxylate => (1R,6R)-6-Hydroxy-2-succinylcyclohexa-2,4-diene-1-carboxylate. 2-Succinyl-5-enolpyruvyl-6-hydroxy-3-cyclohexene-1-carboxylate <=> (1R,6R)-6-Hydroxy-2-succinylcyclohexa-2,4-diene-1-carboxylate + Pyruvate (R08166, EC 4.2.99.20). Catalysed by isochorismate synthase / 2-succinyl-5-enolpyruvyl-6-hydroxy-3-cyclohexene-1-carboxylate synthase / 2-succinyl-6-hydroxy-2,4-cyclohexadiene-1-carboxylate synthase / o-succinylbenzoate synthase: 112523262.
Step 4: (1R,6R)-6-Hydroxy-2-succinylcyclohexa-2,4-diene-1-carboxylate => 2-Succinylbenzoate. 2-Succinylbenzoate + H2O <=> (1R,6R)-6-Hydroxy-2-succinylcyclohexa-2,4-diene-1-carboxylate (R04031, EC 4.2.1.113). Catalysed by isochorismate synthase / 2-succinyl-5-enolpyruvyl-6-hydroxy-3-cyclohexene-1-carboxylate synthase / 2-succinyl-6-hydroxy-2,4-cyclohexadiene-1-carboxylate synthase / o-succinylbenzoate synthase: 112523262.
Step 5: 2-Succinylbenzoate => 2-Succinylbenzoyl-CoA. ATP + 2-Succinylbenzoate + CoA <=> AMP + Diphosphate + 2-Succinylbenzoyl-CoA (R04030, EC 6.2.1.26). Catalysed by o-succinylbenzoate---CoA ligase: 112526515.
Step 6: 2-Succinylbenzoyl-CoA <=> 1,4-Dihydroxy-2-naphthoyl-CoA. 2-Succinylbenzoyl-CoA <=> 1,4-Dihydroxy-2-naphthoyl-CoA + H2O (R07263, EC 4.1.3.36). Catalysed by naphthoate synthase: 112525494.
Step 7: 1,4-Dihydroxy-2-naphthoyl-CoA => 1,4-Dihydroxy-2-naphthoate. 1,4-Dihydroxy-2-naphthoyl-CoA + H2O <=> 1,4-Dihydroxy-2-naphthoate + CoA (R07262, EC 3.1.2.28). Catalysed by 1,4-dihydroxy-2-naphthoyl-CoA hydrolase: 112527779.
Step 8: 1,4-Dihydroxy-2-naphthoate => 2-Carboxy-1,4-naphthoquinone. Reaction R12254. No gene is listed for this step.
Step 9: 2-Carboxy-1,4-naphthoquinone + Phytyl diphosphate => 2-Phytyl-1,4-naphthoquinone. Phytyl diphosphate + 2-Carboxy-1,4-naphthoquinone <=> 2-Phytyl-1,4-naphthoquinone + Diphosphate + CO2 (R12255, EC 2.5.1.130). Catalysed by 2-carboxy-1,4-naphthoquinone phytyltransferase: 112516996.
Step 10: 2-Phytyl-1,4-naphthoquinone => Demethylphylloquinol. 2-Phytyl-1,4-naphthoquinone + NADPH + H+ <=> Demethylphylloquinol + NADP+ (R11061, EC 1.6.5.12). Catalysed by demethylphylloquinone reductase: LOC112519684 (112519684).
Step 11: Demethylphylloquinol => Phylloquinol. Demethylphylloquinol + S-Adenosyl-L-methionine <=> Phylloquinol + S-Adenosyl-L-homocysteine (R04994, EC 2.1.1.329). Catalysed by demethylphylloquinol methyltransferase: 112524684.

Plastoquinone biosynthesis, homogentisate + solanesyl-PP => plastoquinol (module M00933, complete in this genome)
Step 1: Homogentisate + all-trans-Nonaprenyl diphosphate => 2-Methyl-6-solanyl-1,4-benzoquinol. Homogentisate + all-trans-Nonaprenyl diphosphate <=> 2-Methyl-6-solanyl-1,4-benzoquinol + Diphosphate + CO2 (R08782, EC 2.5.1.117). Catalysed by homogentisate solanesyltransferase: 112521993.
Step 2: 2-Methyl-6-solanyl-1,4-benzoquinol => Plastoquinol-9. S-Adenosyl-L-methionine + 2-Methyl-6-solanyl-1,4-benzoquinol <=> S-Adenosyl-L-homocysteine + Plastoquinol-9 (R10709, EC 2.1.1.295). Catalysed by MPBQ/MSBQ methyltransferase: 112506818, 112512534.

Tocopherol/tocotorienol biosynthesis, homogentisate + phytyl/geranylgeranyl-PP => tocopherol/tocotorienol (module M00112, partly present)
Step 1: Phytyl diphosphate + Homogentisate => 2-Methyl-6-phytylquinol. Phytyl diphosphate + Homogentisate <=> 2-Methyl-6-phytylquinol + Diphosphate + CO2 (R07500, EC 2.5.1.115). Catalysed by homogentisate phytyltransferase / homogentisate geranylgeranyltransferase: 112516610.
Step 2: 2-Methyl-6-phytylquinol => 2,3-Dimethyl-5-phytylquinol. 2-Methyl-6-phytylquinol + S-Adenosyl-L-methionine <=> 2,3-Dimethyl-5-phytylquinol + S-Adenosyl-L-homocysteine (R07501, EC 2.1.1.295). Catalysed by MPBQ/MSBQ methyltransferase: 112506818, 112512534.
Step 3: 2,3-Dimethyl-5-phytylquinol => gamma-Tocopherol. Reaction R07502. No gene is listed for this step.
Step 4: gamma-Tocopherol => alpha-Tocopherol. S-Adenosyl-L-methionine + gamma-Tocopherol <=> S-Adenosyl-L-homocysteine + alpha-Tocopherol (R07236, EC 2.1.1.95). Catalysed by tocopherol O-methyltransferase: 112528192, 112524460, 112512163.
Step 5: From the product of step 1: 2-Methyl-6-phytylquinol => delta-Tocopherol. Reaction R07503. No gene is listed for this step.
Step 6: delta-Tocopherol => beta-Tocopherol. delta-Tocopherol + S-Adenosyl-L-methionine <=> beta-Tocopherol + S-Adenosyl-L-homocysteine (R07504, EC 2.1.1.95). Catalysed by tocopherol O-methyltransferase: 112528192, 112524460, 112512163.
Step 7: From the substrate of step 1: Geranylgeranyl diphosphate + Homogentisate => 6-Geranylgeranyl-2-methylbenzene-1,4-diol. Geranylgeranyl diphosphate + Homogentisate <=> Diphosphate + 6-Geranylgeranyl-2-methylbenzene-1,4-diol + CO2 (R10708, EC 2.5.1.116). Catalysed by homogentisate phytyltransferase / homogentisate geranylgeranyltransferase: 112516610.
Step 8: 6-Geranylgeranyl-2-methylbenzene-1,4-diol => 6-Geranylgeranyl-2,3-dimethylbenzene-1,4-diol. S-Adenosyl-L-methionine + 6-Geranylgeranyl-2-methylbenzene-1,4-diol <=> S-Adenosyl-L-homocysteine + 6-Geranylgeranyl-2,3-dimethylbenzene-1,4-diol (R10710, EC 2.1.1.295). Catalysed by MPBQ/MSBQ methyltransferase: 112506818, 112512534.
Step 9: 6-Geranylgeranyl-2,3-dimethylbenzene-1,4-diol => gamma-Tocotrienol. Reaction R10624. No gene is listed for this step.
Step 10: gamma-Tocotrienol => alpha-Tocotrienol. S-Adenosyl-L-methionine + gamma-Tocotrienol <=> S-Adenosyl-L-homocysteine + alpha-Tocotrienol (R10491, EC 2.1.1.95). Catalysed by tocopherol O-methyltransferase: 112528192, 112524460, 112512163.
Step 11: From the product of step 7: 6-Geranylgeranyl-2-methylbenzene-1,4-diol => delta-Tocotrienol. Reaction R10623. No gene is listed for this step.
Step 12: delta-Tocotrienol => beta-Tocotrienol. S-Adenosyl-L-methionine + delta-Tocotrienol <=> S-Adenosyl-L-homocysteine + beta-Tocotrienol (R10492, EC 2.1.1.95). Catalysed by tocopherol O-methyltransferase: 112528192, 112524460, 112512163.

Ubiquinone biosynthesis, eukaryotes, 4-hydroxybenzoate + polyprenyl-PP => ubiquinone (module M00128, partly present)
Step 1: 4-Hydroxybenzoate + all-trans-Polyprenyl diphosphate => 4-Hydroxy-3-polyprenylbenzoate. all-trans-Polyprenyl diphosphate + 4-Hydroxybenzoate <=> 4-Hydroxy-3-polyprenylbenzoate + Diphosphate (R05000, EC 2.5.1.39). Catalysed by 4-hydroxybenzoate polyprenyltransferase: 112522113.
Step 2: 4-Hydroxy-3-polyprenylbenzoate => 3,4-Dihydroxy-5-polyprenylbenzoate. 4-Hydroxy-3-polyprenylbenzoate + 2 Reduced [2Fe-2S] ferredoxin + Oxygen + 2 H+ <=> 3,4-Dihydroxy-5-polyprenylbenzoate + 2 Oxidized [2Fe-2S] ferredoxin + H2O (R08770, EC 1.14.15.45). Catalysed by 4-hydroxy-3-polyprenylbenzoate 5-hydroxylase / 2-methoxy-6-polyprenylphenol 4-hydroxylase: 112511258.
Step 3: 3,4-Dihydroxy-5-polyprenylbenzoate => 3-Methoxy-4-hydroxy-5-polyprenylbenzoate. 3,4-Dihydroxy-5-polyprenylbenzoate + S-Adenosyl-L-methionine <=> 3-Methoxy-4-hydroxy-5-polyprenylbenzoate + S-Adenosyl-L-homocysteine (R08771, EC 2.1.1.114). Catalysed by polyprenyldihydroxybenzoate methyltransferase / 3-demethylubiquinol 3-O-methyltransferase: 112525219.
Step 4: 3-Methoxy-4-hydroxy-5-polyprenylbenzoate => 2-Polyprenyl-6-methoxyphenol. 3-Methoxy-4-hydroxy-5-polyprenylbenzoate <=> 2-Polyprenyl-6-methoxyphenol + CO2 (R08772, EC 4.1.1.130). Catalysed by 4-hydroxy-3-methoxy-5-polyprenylbenzoate decarboxylase: 112513242, 112514566.
Step 5: 2-Polyprenyl-6-methoxyphenol => 2-Methoxy-6-all-trans-polyprenyl-1,4-benzoquinol. 2-Polyprenyl-6-methoxyphenol + 2 Reduced [2Fe-2S] ferredoxin + Oxygen + 2 H+ <=> 2-Methoxy-6-all-trans-polyprenyl-1,4-benzoquinol + 2 Oxidized [2Fe-2S] ferredoxin + H2O (R13426, EC 1.14.15.46). Catalysed by 4-hydroxy-3-polyprenylbenzoate 5-hydroxylase / 2-methoxy-6-polyprenylphenol 4-hydroxylase: 112511258.
Step 6: 2-Methoxy-6-all-trans-polyprenyl-1,4-benzoquinol => 5-Methoxy-2-methyl-3-(all-trans-polyprenyl)benzene-1,4-diol. S-Adenosyl-L-methionine + 2-Methoxy-6-all-trans-polyprenyl-1,4-benzoquinol <=> S-Adenosyl-L-homocysteine + 5-Methoxy-2-methyl-3-(all-trans-polyprenyl)benzene-1,4-diol (R09737, EC 2.1.1.201). Catalysed by 2-methoxy-6-polyprenyl-1,4-benzoquinol methylase: 112505777.
Step 7: 5-Methoxy-2-methyl-3-(all-trans-polyprenyl)benzene-1,4-diol <=> 2-Polyprenyl-3-methyl-6-methoxy-1,4-benzoquinone. Reaction R13456. No gene is listed for this step.
Step 8: 2-Polyprenyl-3-methyl-6-methoxy-1,4-benzoquinone => 2-Polyprenyl-3-methyl-5-hydroxy-6-methoxy-1,4-benzoquinone. Reaction R13408. No gene is listed for this step.
Step 9: 2-Polyprenyl-3-methyl-5-hydroxy-6-methoxy-1,4-benzoquinone <=> Ubiquinone. 2-Polyprenyl-3-methyl-5-hydroxy-6-methoxy-1,4-benzoquinone + S-Adenosyl-L-methionine <=> Ubiquinone + S-Adenosyl-L-homocysteine (R08781, EC 2.1.1.64). Catalysed by polyprenyldihydroxybenzoate methyltransferase / 3-demethylubiquinol 3-O-methyltransferase: 112525219.

Further reactions
  Phylloquinone => Phylloquinol. Phylloquinone + NADH + H+ <=> Phylloquinol + NAD+ (R03816, EC 1.6.5.2). Catalysed by NAD(P)H dehydrogenase (quinone): LOC112507499 (112507499), LOC112500421 (112500421), LOC112512698 (112512698), LOC112513199 (112513199), LOC112514402 (112514402).
  Menaquinone => Menaquinol. Menaquinone + H+ + NADH <=> Menaquinol + NAD+ (R02964, EC 1.6.5.2). Catalysed by NAD(P)H dehydrogenase (quinone): LOC112507499, LOC112500421, LOC112512698, LOC112513199, LOC112514402.
  L-Tyrosine => 3-(4-Hydroxyphenyl)pyruvate. L-Tyrosine + 2-Oxoglutarate <=> 3-(4-Hydroxyphenyl)pyruvate + L-Glutamate (R00734, EC 2.6.1.5). Catalysed by tyrosine aminotransferase: 112500435, 112500443, 112527364, 112524102, 112524103, 112525004, 112524531, 112524713, 112525719, 112516515.
  3-(4-Hydroxyphenyl)pyruvate => Homogentisate. 3-(4-Hydroxyphenyl)pyruvate + Oxygen <=> Homogentisate + CO2 (R02521, EC 1.13.11.27). Catalysed by 4-hydroxyphenylpyruvate dioxygenase: 112520966, 112524630.
  4-Coumarate => p-Coumaroyl-CoA. ATP + 4-Coumarate + CoA <=> AMP + Diphosphate + p-Coumaroyl-CoA (R01616, EC 6.2.1.12). Catalysed by 4-coumarate--CoA ligase: 112508847, 112502163, 112522000, 112522231, 112529868, 112514294, 112519731, 112525891, 112508768, 112524489.
  2-Hexaprenyl-3-methyl-5-hydroxy-6-methoxy-1,4-benzoquinone => Ubiquinone. 2-Hexaprenyl-3-methyl-5-hydroxy-6-methoxy-1,4-benzoquinone + S-Adenosyl-L-methionine <=> Ubiquinone-6 + S-Adenosyl-L-homocysteine (R02175, EC 2.1.1.64). Catalysed by polyprenyldihydroxybenzoate methyltransferase / 3-demethylubiquinol 3-O-methyltransferase: 112525219.
  trans-Cinnamate => 4-Coumarate. trans-Cinnamate + [Reduced NADPH---hemoprotein reductase] + Oxygen <=> 4-Coumarate + [Oxidized NADPH---hemoprotein reductase] + H2O (R02253, EC 1.14.14.91). Catalysed by trans-cinnamate 4-monooxygenase: LOC112506479 (112506479), LOC112517960 (112517960).
  S-Adenosyl-L-methionine + 3-Demethylubiquinone-9 <=> S-Adenosyl-L-homocysteine + Ubiquinone-9 (R07235, EC 2.1.1.64). Catalysed by polyprenyldihydroxybenzoate methyltransferase / 3-demethylubiquinol 3-O-methyltransferase: 112525219.
  2-Polyprenyl-6-methoxyphenol + Oxygen <=> 2-Polyprenyl-6-methoxy-1,4-benzoquinone + H2O (R08773, EC 1.14.13.-). Catalysed by 4-hydroxy-3-polyprenylbenzoate 5-hydroxylase / 2-methoxy-6-polyprenylphenol 4-hydroxylase: 112511258.
  2-Polyprenyl-6-methoxy-1,4-benzoquinone + S-Adenosyl-L-methionine <=> 2-Polyprenyl-3-methyl-6-methoxy-1,4-benzoquinone + S-Adenosyl-L-homocysteine (R08774). Catalysed by 2-methoxy-6-polyprenyl-1,4-benzoquinol methylase: 112505777.

Modules complete in this genome
  Phylloquinone biosynthesis, chorismate (+ phytyl-PP) => phylloquinol (M00932)
  Plastoquinone biosynthesis, homogentisate + solanesyl-PP => plastoquinol (M00933)
